Organism: Zoysia japonica ssp. nagirizaki
Source: MapMan bin assignment (PLAZA 5.0)

Genes assigned to this bin (2):
- Zjn_sc00006.1.g01710.1.sm.mkhc
- Zjn_sc00058.1.g01080.1.am.mkhc

MapMan bin: Coenzyme metabolism > lipoic acid biosynthesis > lipoate synthase
Identifier: 7.15.1
Parent bin: Coenzyme metabolism > lipoic acid biosynthesis
